Organism: Oryza alta
Source: MapMan bin assignment (PLAZA 5.0)

Genes assigned to this bin (2):
- GWHGAZTO001743
- GWHGAZTO023310

MapMan bin: Phytohormone action > abscisic acid > perception and signalling > signal transducer (SDIR1)
Identifier: 11.1.2.5
Parent bin: Phytohormone action > abscisic acid > perception and signalling
